# Sulfur relay system - Cetobacterium somerae
KEGG pathway csom04122
Organism: Cetobacterium somerae (Prokaryotes > Bacteria > Fusobacteriota > Cetobacterium)
Derived from the reference map by orthology, which does not show that the pathway is active here.
Class: Genetic Information Processing > Folding, sorting and degradation

Interactions and regulation (reference wiring, genes placed by orthology):
- MKD34_08465 [iscS] activates MKD34_12360 [TST].
- MKD34_13460 [ynjE] is linked to MKD34_08465 [iscS] (relation type not given).
- thiS activates thiF.

Genes:
- MKD34_08465: cysteine desulfurase [K04487; EC 2.8.1.7]
- MKD34_12360: rhodanese-like domain-containing protein [K01011; EC 2.8.1.1, 2.8.1.2]
- mnmA (MKD34_04500): tRNA 2-thiouridine(34) synthase MnmA [K00566; EC 2.8.1.13]
- mnmA (MKD34_08175): tRNA 2-thiouridine(34) synthase MnmA [K00566; EC 2.8.1.13]
- moaA (MKD34_10905): GTP 3',8-cyclase MoaA [K03639; EC 4.1.99.22]
- MKD34_13460: rhodanese-like domain-containing protein [K21028; EC 2.8.1.11]
- moaC (MKD34_08410): cyclic pyranopterin monophosphate synthase MoaC [K03637; EC 4.6.1.17]
- MKD34_04475: MogA/MoaB family molybdenum cofactor biosynthesis protein [K03831; EC 2.7.7.75]
- thiS (MKD34_11445): sulfur carrier protein ThiS [K03154]
- thiF (MKD34_11460): sulfur carrier protein ThiS adenylyltransferase ThiF [K03148; EC 2.7.7.73]
